Organism: Solanum pennellii
Source: PlantRegMap (part 1 of 2)
Method: promoter scan with the factor's binding motif, no further support

Genes with the motif in their promoter (2235):
Sopen03g037380, Sopen09g009670, Sopen10g017030, Sopen12g002900, Sopen12g008470, Sopen06g030490, Sopen01g041710, Sopen04g024610, Sopen01g032610, Sopen01g048750, Sopen12g023930, Sopen03g037000, Sopen02g011440, Sopen10g024900, Sopen06g022760, Sopen04g007780, Sopen01g031210, Sopen05g001590, Sopen12g021900, Sopen04g023510, Sopen01g027880, Sopen04g028040, Sopen03g013890, Sopen02g026370, Sopen07g004070,
Sopen07g017170, Sopen01g042930, Sopen09g007160, Sopen09g021820, Sopen02g037680, Sopen06g003820, Sopen09g005950, Sopen09g023550, Sopen01g054100, Sopen04g012310, Sopen01g035850, Sopen07g033510, Sopen02g032070, Sopen07g030760, Sopen10g035020, Sopen10g011600, Sopen07g008470, Sopen06g019430, Sopen03g026690, Sopen01g019220, Sopen12g007360, Sopen01g007970, Sopen08g025560, Sopen11g009380, Sopen05g034900,
Sopen07g014280, Sopen03g010530, Sopen02g019530, Sopen09g035150, Sopen01g020540, Sopen04g031880, Sopen00g004730, Sopen05g022170, Sopen06g014210, Sopen12g033140, Sopen05g012060, Sopen05g005250, Sopen06g030550, Sopen07g031040, Sopen02g016370, Sopen12g023890, Sopen01g025220, Sopen12g028000, Sopen10g030170, Sopen03g041290, Sopen09g006220, Sopen11g004860, Sopen02g025850, Sopen05g003560, Sopen03g013110,
Sopen05g034110, Sopen03g005130, Sopen12g007650, Sopen12g027560, Sopen05g007910, Sopen03g030500, Sopen08g029240, Sopen01g002320, Sopen08g018590, Sopen04g035670, Sopen03g017620, Sopen08g025090, Sopen10g022630, Sopen01g030570, Sopen12g002130, Sopen06g011180, Sopen01g052100, Sopen01g038000, Sopen09g033620, Sopen10g021090, Sopen01g047180, Sopen11g027850, Sopen08g016600, Sopen08g024530, Sopen08g024490,
Sopen04g003120, Sopen02g031780, Sopen07g008790, Sopen03g029340, Sopen09g003510, Sopen02g006100, Sopen02g032900, Sopen05g028380, Sopen09g029830, Sopen10g016980, Sopen08g028580, Sopen07g006440, Sopen04g009970, Sopen12g006660, Sopen05g007580, Sopen05g006060, Sopen12g016630, Sopen03g005360, Sopen04g028400, Sopen05g013100, Sopen06g032020, Sopen10g030410, Sopen03g003680, Sopen03g014450, Sopen02g014720,
Sopen07g002470, Sopen03g027890, Sopen08g030250, Sopen02g038830, Sopen12g021450, Sopen07g003640, Sopen01g017620, Sopen09g016190, Sopen02g014050, Sopen01g035410, Sopen04g032440, Sopen03g017060, Sopen12g032830, Sopen06g027420, Sopen09g003330, Sopen07g020440, Sopen10g003820, Sopen12g029890, Sopen07g033440, Sopen01g034220, Sopen03g003260, Sopen00g007990, Sopen05g007140, Sopen05g003020, Sopen03g013390,
Sopen03g032280, Sopen02g014480, Sopen04g033540, Sopen03g016360, Sopen12g015420, Sopen02g032010, Sopen08g024780, Sopen02g017860, Sopen11g030110, Sopen05g004990, Sopen01g036980, Sopen07g001570, Sopen11g003640, Sopen02g034850, Sopen03g024910, Sopen06g018190, Sopen06g016440, Sopen12g002650, Sopen01g002670, Sopen02g025470, Sopen06g035540, Sopen11g013350, Sopen05g009970, Sopen07g030490, Sopen09g024570,
Sopen12g004020, Sopen01g031420, Sopen01g019150, Sopen03g028100, Sopen01g053250, Sopen01g016960, Sopen10g026580, Sopen06g004600, Sopen06g033390, Sopen07g005180, Sopen05g016060, Sopen12g024040, Sopen04g036280, Sopen04g012770, Sopen08g001510, Sopen04g007000, Sopen00g001040, Sopen11g003760, Sopen05g003840, Sopen12g019720, Sopen07g027570, Sopen02g039000, Sopen02g039030, Sopen06g024550, Sopen01g007650,
Sopen01g016870, Sopen06g022230, Sopen06g030560, Sopen01g034570, Sopen00g007190, Sopen10g006650, Sopen03g033930, Sopen11g016250, Sopen05g004760, Sopen01g047940, Sopen04g032110, Sopen01g033240, Sopen02g023060, Sopen08g026360, Sopen12g031680, Sopen03g036000, Sopen05g033410, Sopen05g001790, Sopen10g027140, Sopen07g032830, Sopen02g003650, Sopen12g005570, Sopen08g001070, Sopen12g031940, Sopen08g018890,
Sopen05g026770, Sopen12g013240, Sopen03g001860, Sopen06g022740, Sopen06g030040, Sopen01g026520, Sopen12g029590, Sopen03g026080, Sopen09g020490, Sopen06g019180, Sopen09g001980, Sopen12g023660, Sopen12g003820, Sopen05g001300, Sopen11g026830, Sopen07g030720, Sopen10g001200, Sopen10g024370, Sopen02g020210, Sopen09g001650, Sopen01g003340, Sopen04g036110, Sopen02g014640, Sopen04g033670, Sopen01g034930,
Sopen01g012150, Sopen04g035160, Sopen10g015820, Sopen09g004880, Sopen04g005450, Sopen03g033240, Sopen03g035510, Sopen06g032330, Sopen03g017360, Sopen11g028900, Sopen05g010760, Sopen09g032120, Sopen12g011250, Sopen01g042090, Sopen10g023220, Sopen06g017840, Sopen11g014200, Sopen04g034910, Sopen01g041870, Sopen03g023860, Sopen03g028760, Sopen07g019130, Sopen05g004420, Sopen09g026790, Sopen05g006070,
Sopen03g008370, Sopen01g023220, Sopen08g025760, Sopen09g006400, Sopen08g018190, Sopen05g025590, Sopen12g001600, Sopen09g033450, Sopen02g005760, Sopen05g032550, Sopen12g031290, Sopen01g008990, Sopen01g024710, Sopen01g013810, Sopen12g007910, Sopen04g010730, Sopen01g003170, Sopen08g029350, Sopen06g015290, Sopen10g018990, Sopen12g031610, Sopen02g032930, Sopen02g023720, Sopen10g002360, Sopen12g028020,
Sopen09g005280, Sopen09g010550, Sopen11g027930, Sopen06g017170, Sopen07g003590, Sopen02g021780, Sopen08g023970, Sopen04g004400, Sopen04g011940, Sopen02g018520, Sopen10g028890, Sopen01g020220, Sopen02g026670, Sopen09g029390, Sopen08g004710, Sopen04g035650, Sopen02g021050, Sopen05g012110, Sopen07g008660, Sopen10g035810, Sopen07g017580, Sopen09g031060, Sopen03g030900, Sopen03g036780, Sopen08g004550,
Sopen11g013150, Sopen02g018670, Sopen03g028820, Sopen05g003430, Sopen12g026590, Sopen02g009260, Sopen05g029980, Sopen07g029160, Sopen09g013940, Sopen02g037610, Sopen01g052090, Sopen10g022620, Sopen12g012800, Sopen01g040730, Sopen05g012720, Sopen09g008010, Sopen08g024770, Sopen12g010710, Sopen04g004270, Sopen09g015440, Sopen12g033180, Sopen01g052000, Sopen04g016710, Sopen06g002260, Sopen05g001850,
Sopen09g030510, Sopen10g034200, Sopen12g012540, Sopen08g002990, Sopen01g052440, Sopen09g029120, Sopen12g022930, Sopen01g049870, Sopen02g030190, Sopen10g013570, Sopen01g003490, Sopen05g011540, Sopen07g030780, Sopen01g003510, Sopen03g031940, Sopen09g030540, Sopen06g001800, Sopen10g027040, Sopen09g032180, Sopen03g005230, Sopen07g023750, Sopen02g021460, Sopen04g034400, Sopen07g033470, Sopen01g047950,
Sopen06g015070, Sopen11g018130, Sopen04g011160, Sopen02g017270, Sopen10g023620, Sopen03g002750, Sopen09g027030, Sopen04g021690, Sopen12g022950, Sopen02g029980, Sopen07g029520, Sopen08g030870, Sopen05g002040, Sopen12g008230, Sopen01g023630, Sopen07g018600, Sopen01g050860, Sopen08g027090, Sopen09g035830, Sopen02g008430, Sopen10g023930, Sopen05g011550, Sopen02g023850, Sopen05g014820, Sopen12g030390,
Sopen02g026930, Sopen07g003650, Sopen03g004520, Sopen01g004270, Sopen06g030570, Sopen08g015360, Sopen03g039010, Sopen08g021030, Sopen08g023840, Sopen08g004800, Sopen04g019600, Sopen04g022230, Sopen10g007330, Sopen06g030180, Sopen01g043880, Sopen06g033580, Sopen07g024840, Sopen09g028560, Sopen06g022710, Sopen08g020890, Sopen11g022940, Sopen09g024380, Sopen04g007450, Sopen07g013300, Sopen12g007600,
Sopen03g022550, Sopen11g004680, Sopen02g023350, Sopen08g023460, Sopen02g031020, Sopen12g016680, Sopen03g021380, Sopen05g009940, Sopen01g017000, Sopen05g019980, Sopen01g003040, Sopen09g023540, Sopen06g006630, Sopen09g023340, Sopen07g006920, Sopen10g012950, Sopen03g027760, Sopen05g012160, Sopen05g009070, Sopen02g015980, Sopen03g020180, Sopen04g029450, Sopen05g026930, Sopen07g029460, Sopen10g035300,
Sopen01g004230, Sopen03g021470, Sopen07g028380, Sopen04g012740, Sopen08g003850, Sopen01g037350, Sopen04g023860, Sopen11g014860, Sopen10g028920, Sopen06g025230, Sopen10g012980, Sopen07g028600, Sopen05g025220, Sopen10g029890, Sopen05g006000, Sopen09g031660, Sopen02g001450, Sopen12g020090, Sopen11g024280, Sopen10g016690, Sopen10g035160, Sopen02g027880, Sopen06g023470, Sopen01g021810, Sopen06g012060,
Sopen10g030230, Sopen01g021750, Sopen06g001130, Sopen02g029580, Sopen12g015910, Sopen01g032620, Sopen06g035940, Sopen07g006910, Sopen02g004440, Sopen05g028320, Sopen03g032860, Sopen01g052460, Sopen10g003280, Sopen05g002750, Sopen08g024920, Sopen07g028460, Sopen06g011220, Sopen02g013200, Sopen05g033340, Sopen04g031340, Sopen11g005250, Sopen05g028160, Sopen08g030940, Sopen04g006740, Sopen12g026380,
Sopen08g022520, Sopen02g025550, Sopen00g005650, Sopen10g020750, Sopen08g031140, Sopen02g030100, Sopen01g034230, Sopen07g006760, Sopen03g033170, Sopen01g037120, Sopen00g012550, Sopen04g002310, Sopen01g025170, Sopen01g052210, Sopen12g024140, Sopen01g033400, Sopen09g006040, Sopen03g027650, Sopen12g002760, Sopen02g036850, Sopen01g053940, Sopen10g003780, Sopen09g017650, Sopen08g026860, Sopen07g018460,
Sopen06g034740, Sopen02g038350, Sopen12g007440, Sopen08g029300, Sopen03g004680, Sopen08g004500, Sopen03g005690, Sopen10g009280, Sopen04g026170, Sopen02g030160, Sopen09g035770, Sopen01g007690, Sopen01g030480, Sopen05g008370, Sopen01g040790, Sopen02g033600, Sopen12g006330, Sopen10g030960, Sopen12g011980, Sopen11g024430, Sopen10g016060, Sopen12g015350, Sopen09g028170, Sopen07g030510, Sopen05g028400,
Sopen09g005550, Sopen09g001130, Sopen02g021160, Sopen01g051680, Sopen04g031470, Sopen11g005940, Sopen11g007450, Sopen12g018390, Sopen06g006620, Sopen02g013630, Sopen07g028040, Sopen12g022090, Sopen01g039380, Sopen09g004280, Sopen08g021750, Sopen09g004640, Sopen11g016300, Sopen03g038740, Sopen06g015910, Sopen04g027990, Sopen01g030990, Sopen08g031410, Sopen00g008920, Sopen11g029270, Sopen12g031820,
Sopen03g015480, Sopen04g001960, Sopen10g022990, Sopen09g007290, Sopen02g014830, Sopen06g028310, Sopen02g022070, Sopen05g032050, Sopen03g041420, Sopen03g035140, Sopen01g005400, Sopen05g021180, Sopen08g026850, Sopen07g024720, Sopen00g004140, Sopen03g001760, Sopen10g007060, Sopen02g010220, Sopen09g015400, Sopen02g002560, Sopen04g027140, Sopen06g019820, Sopen08g006260, Sopen02g031750, Sopen05g014620,
Sopen12g030340, Sopen05g030930, Sopen03g027850, Sopen04g027900, Sopen01g033480, Sopen01g041900, Sopen10g013470, Sopen02g024680, Sopen03g019670, Sopen01g033970, Sopen02g018730, Sopen10g005070, Sopen07g032910, Sopen04g032430, Sopen05g004040, Sopen09g010530, Sopen03g007420, Sopen06g019150, Sopen02g013610, Sopen01g050910, Sopen07g028180, Sopen10g001040, Sopen04g032890, Sopen07g002530, Sopen08g027060,
Sopen03g034340, Sopen02g012050, Sopen06g033150, Sopen09g024430, Sopen07g026930, Sopen02g023080, Sopen08g017660, Sopen03g038430, Sopen06g030240, Sopen08g006830, Sopen08g016620, Sopen05g034630, Sopen03g001430, Sopen04g036430, Sopen02g031080, Sopen04g007880, Sopen09g004350, Sopen01g048910, Sopen11g029680, Sopen05g023260, Sopen03g036400, Sopen04g027560, Sopen11g027470, Sopen09g019240, Sopen06g019600,
Sopen02g028520, Sopen09g006500, Sopen10g035030, Sopen02g024770, Sopen06g001530, Sopen03g038060, Sopen03g010320, Sopen07g031390, Sopen03g004090, Sopen07g008880, Sopen08g027970, Sopen10g019060, Sopen04g033460, Sopen05g012170, Sopen03g021710, Sopen03g004010, Sopen03g006250, Sopen09g003080, Sopen05g029320, Sopen02g021060, Sopen02g032770, Sopen08g030170, Sopen04g008310, Sopen06g020440, Sopen05g027380,
Sopen02g014230, Sopen01g040290, Sopen03g002090, Sopen04g033910, Sopen11g007160, Sopen03g038150, Sopen01g042850, Sopen07g034820, Sopen01g053820, Sopen04g026500, Sopen03g037440, Sopen10g031840, Sopen02g025100, Sopen08g011720, Sopen01g038600, Sopen04g024820, Sopen10g033590, Sopen00g013550, Sopen06g017400, Sopen10g024030, Sopen05g002960, Sopen07g004180, Sopen08g005020, Sopen11g004330, Sopen02g018170,
Sopen03g013050, Sopen02g012800, Sopen11g027490, Sopen08g003330, Sopen03g034640, Sopen08g027850, Sopen04g023980, Sopen01g003220, Sopen07g016580, Sopen12g011170, Sopen05g005850, Sopen10g006010, Sopen01g053790, Sopen08g029780, Sopen10g034170, Sopen01g001600, Sopen02g002600, Sopen10g002570, Sopen02g032820, Sopen12g020000, Sopen11g026160, Sopen08g010620, Sopen07g029780, Sopen02g030290, Sopen11g004700,
Sopen02g029550, Sopen01g049510, Sopen11g009440, Sopen06g001890, Sopen01g041220, Sopen04g033760, Sopen04g012680, Sopen01g022500, Sopen04g035200, Sopen01g012930, Sopen06g003850, Sopen01g005320, Sopen07g003130, Sopen04g030560, Sopen03g039310, Sopen03g031280, Sopen09g013620, Sopen02g023790, Sopen02g023910, Sopen01g027470, Sopen03g040310, Sopen04g019980, Sopen09g006240, Sopen07g029720, Sopen09g010640,
Sopen07g002880, Sopen06g001090, Sopen03g006550, Sopen04g026940, Sopen03g022430, Sopen03g026650, Sopen03g025500, Sopen11g018840, Sopen04g023240, Sopen06g023600, Sopen03g002560, Sopen11g007310, Sopen01g053980, Sopen08g005190, Sopen12g005060, Sopen12g034140, Sopen02g026430, Sopen08g012070, Sopen03g035180, Sopen11g030610, Sopen12g002020, Sopen09g001470, Sopen08g025800, Sopen02g036590, Sopen10g001990,
Sopen05g020970, Sopen09g003270, Sopen03g029730, Sopen03g029680, Sopen01g047800, Sopen01g035770, Sopen07g026040, Sopen02g006110, Sopen04g024590, Sopen10g029780, Sopen01g034770, Sopen03g016420, Sopen03g035460, Sopen01g035340, Sopen09g002170, Sopen02g021430, Sopen07g004770, Sopen07g011570, Sopen09g001920, Sopen04g011150, Sopen07g002170, Sopen07g028780, Sopen12g020040, Sopen11g025570, Sopen12g033870,
Sopen05g005910, Sopen08g020310, Sopen06g003040, Sopen03g025210, Sopen08g008030, Sopen05g031600, Sopen02g036840, Sopen01g026110, Sopen09g031360, Sopen03g038990, Sopen11g008190, Sopen11g008830, Sopen07g027780, Sopen06g027110, Sopen03g037010, Sopen08g030850, Sopen02g035830, Sopen01g028750, Sopen03g002380, Sopen05g008670, Sopen03g028920, Sopen08g021780, Sopen01g012080, Sopen07g017770, Sopen08g002480,
Sopen01g004170, Sopen12g008680, Sopen11g016630, Sopen01g041430, Sopen12g008950, Sopen03g037480, Sopen02g014860, Sopen11g029360, Sopen05g029650, Sopen09g036220, Sopen05g022090, Sopen03g041150, Sopen09g005100, Sopen09g029410, Sopen08g021250, Sopen12g002380, Sopen02g023770, Sopen08g027840, Sopen05g032670, Sopen07g027930, Sopen10g027060, Sopen07g032200, Sopen11g003800, Sopen07g001790, Sopen06g004420,
Sopen04g019190, Sopen05g014640, Sopen06g022150, Sopen02g024300, Sopen04g016380, Sopen12g025210, Sopen05g022800, Sopen01g051990, Sopen09g030220, Sopen06g016310, Sopen01g002060, Sopen04g035560, Sopen11g029440, Sopen07g029000, Sopen01g035370, Sopen04g002470, Sopen04g019250, Sopen06g030850, Sopen12g021880, Sopen04g025270, Sopen02g036630, Sopen11g024480, Sopen10g025040, Sopen03g024580, Sopen12g032790,
Sopen11g006280, Sopen03g041390, Sopen08g014020, Sopen06g024730, Sopen07g020290, Sopen03g002160, Sopen09g002100, Sopen01g050530, Sopen06g020970, Sopen12g026410, Sopen07g031790, Sopen04g022060, Sopen11g027280, Sopen09g027020, Sopen12g019400, Sopen04g023250, Sopen01g044340, Sopen02g016000, Sopen11g007720, Sopen08g003930, Sopen05g022660, Sopen06g011170, Sopen09g027480, Sopen08g029270, Sopen01g040960,
Sopen06g010800, Sopen05g012710, Sopen04g005890, Sopen03g030620, Sopen09g023980, Sopen01g053310, Sopen05g006630, Sopen08g021580, Sopen09g009090, Sopen02g027340, Sopen00g004810, Sopen03g023140, Sopen01g031720, Sopen06g010760, Sopen11g026860, Sopen04g022170, Sopen05g009380, Sopen11g016010, Sopen04g022220, Sopen09g021650, Sopen06g006740, Sopen08g010670, Sopen07g025920, Sopen07g019870, Sopen05g004690,
Sopen05g004560, Sopen07g004010, Sopen03g028310, Sopen05g029510, Sopen04g018820, Sopen01g049720, Sopen07g021270, Sopen07g028170, Sopen01g039020, Sopen06g014530, Sopen02g015400, Sopen07g020530, Sopen04g024690, Sopen02g003610, Sopen01g010350, Sopen07g026210, Sopen12g003460, Sopen09g033310, Sopen04g022820, Sopen12g013930, Sopen06g004690, Sopen01g052160, Sopen04g034300, Sopen01g049000, Sopen06g016930,
Sopen06g021320, Sopen11g026980, Sopen02g029130, Sopen05g017640, Sopen12g007390, Sopen09g028480, Sopen05g009990, Sopen10g034780, Sopen08g020670, Sopen08g002590, Sopen10g022000, Sopen05g008210, Sopen02g034370, Sopen10g036000, Sopen07g003190, Sopen01g050090, Sopen01g033260, Sopen01g045980, Sopen03g020010, Sopen08g024510, Sopen02g022810, Sopen03g031230, Sopen03g014310, Sopen01g028720, Sopen02g028290,
Sopen06g029470, Sopen05g014910, Sopen02g003700, Sopen04g031250, Sopen01g035950, Sopen11g005760, Sopen03g028240, Sopen05g034890, Sopen11g005520, Sopen02g006200, Sopen11g020450, Sopen04g015520, Sopen07g021820, Sopen11g026420, Sopen04g024840, Sopen08g024370, Sopen06g018480, Sopen08g022880, Sopen05g020820, Sopen01g008140, Sopen01g037130, Sopen01g052300, Sopen09g007140, Sopen10g025860, Sopen01g026500,
Sopen06g003170, Sopen08g007620, Sopen10g020420, Sopen05g020390, Sopen12g029270, Sopen12g032460, Sopen06g027200, Sopen02g004210, Sopen02g022350, Sopen11g004770, Sopen12g011120, Sopen11g008630, Sopen02g001130, Sopen07g026720, Sopen11g006360, Sopen03g023200, Sopen02g004920, Sopen03g039020, Sopen04g008520, Sopen09g032510, Sopen03g032270, Sopen01g050670, Sopen12g034130, Sopen10g021370, Sopen12g019110,
Sopen01g052080, Sopen01g027250, Sopen09g034150, Sopen01g016470, Sopen04g004490, Sopen03g030370, Sopen01g035470, Sopen08g003560, Sopen03g016080, Sopen10g029240, Sopen04g016850, Sopen02g036530, Sopen04g016760, Sopen10g033360, Sopen07g027580, Sopen08g007790, Sopen01g001610, Sopen12g021600, Sopen07g017390, Sopen08g004270, Sopen11g002530, Sopen06g001250, Sopen05g003420, Sopen08g025280, Sopen09g034480,
Sopen10g030930, Sopen00g007110, Sopen07g013900, Sopen08g020490, Sopen02g009750, Sopen11g029810, Sopen12g029010, Sopen05g002090, Sopen01g037560, Sopen02g023620, Sopen01g034170, Sopen01g043580, Sopen01g028860, Sopen02g008060, Sopen02g025210, Sopen10g032380, Sopen02g019770, Sopen10g028820, Sopen03g007470, Sopen01g044100, Sopen01g043710, Sopen08g019650, Sopen12g024290, Sopen05g004270, Sopen01g024100,
Sopen06g013280, Sopen07g007980, Sopen12g006350, Sopen04g005420, Sopen06g032980, Sopen06g027640, Sopen11g028100, Sopen02g031110, Sopen01g030470, Sopen05g033350, Sopen08g029170, Sopen10g022870, Sopen01g038500, Sopen12g006470, Sopen11g021120, Sopen04g006250, Sopen07g031410, Sopen06g019660, Sopen01g031810, Sopen01g037590, Sopen02g039190, Sopen04g034200, Sopen02g033500, Sopen02g020380, Sopen01g048260,
Sopen03g021180, Sopen06g023450, Sopen04g032200, Sopen01g048110, Sopen07g012480, Sopen11g027350, Sopen10g020040, Sopen11g007190, Sopen02g013740, Sopen07g033320, Sopen09g016430, Sopen06g026160, Sopen02g028440, Sopen07g007290, Sopen03g032420, Sopen10g019610, Sopen04g021310, Sopen02g023460, Sopen12g001610, Sopen07g008340, Sopen02g018240, Sopen02g014360, Sopen08g011410, Sopen01g029040, Sopen09g011800

Regulon: Sopen10g035820 targets
